miR-423-5p (seed GAGGGGC)
Macaca mulatta, TargetScanHuman 8.0

Members: mml-miR-423-5p UGAGGGGCAGAGAGCGAGACUUU

Method: default predictions from seed matches in 3' UTRs; a lower score predicts stronger repression; sites lie in this species' sequence aligned to the human 3' UTR, and genes are matched by the human symbol

Cumulative weighted context++ score -0.4 or lower (91):
AC006486.1, AL020996.1, ANGPTL2, ANKRD52, AP2M1, ARB2A, ARK2C, ASB14, ASB6, ATXN7L3, BAP1, BCAS3, C20orf27, CADM3, CDC42SE1, CELSR2, CNBP, CYP4F22, DOLPP1, DYRK1B, EIF4A1, ERF, FAM127A, FAM127B, FAM127C,
FAM222B, FBRS, FLNB, FOXP4, GLP1R, GLYR1, GRM4, MAP7D1, MARK2, MED22, MKS1, NAALADL1, NACC1, NAGPA, NFAM1, NGFR, NKIRAS2, NTN1, NUCB1, ODC1, ONECUT3, PA2G4, PAOX, PBX2, PDAP1,
PITPNM2, PKIA, PLCB1, PRKACA, RARG, RASL10B, RIMS4, RNPEPL1, RP11-195F19.5, RP11-793H13.10, RPRM, SHANK3, SLC43A2, SMARCC2, SMIM3, SNPH, SOX12, SPRED3, SRM, SRRM4, STK32B, SYP, TEF, THBS3, THRA,
THTPA, TMUB2, TOM1, TRAPPC14, TRNP1, TSPAN3, TSPYL2, U2AF2, UBE2R2, URM1, VGF, WNT7A, WNT9B, YIF1A, ZNF608, ZNF772

Score from -0.4 to -0.2 (65):
GLIPR2, NMNAT2, AMBRA1, DKFZP761J1410, PER1, INO80, PIP5K1C, EFNA3, S1PR1, FKBP4, SUPT6H, SRRM3, KLHL3, ATG13, RASAL2, HIST1H3I, AC010441.1, ZNF609, ELOVL3, NAV1, GBA1, LHX6, CTDNEP1, FAM89B, SSBP3-AS1,
MYBL2, MED16, MGLL, USF2, DHX40, SMARCD1, KCNC3, KLC2, DCUN1D3, RAD23A, MAP3K3, CRTC2, AGAP2, KDM2A, PCYOX1, NUMBL, MYO1D, FOXN1, RAB5B, STK24, EIF1AD, NFIX, GRM1, KCNAB3, MAMSTR,
TMEM120B, FAM168A, MYO9B, SLCO2A1, ATP8B2, GRHL2, GK5, DAAM2, ZNF592, RNF19B, ELAVL3, CREBZF, VEZF1, DLGAP3, NGF

Score weaker than -0.2, or not scored (60):
APOOL, MPRIP, FBXL19, CHRM3, ENGASE, TRIM41, ZBTB7B, MARK4, TRIOBP, NBEAL2, TGFBR3, MYRF, PAK3, ZMYM4, NRXN2, DBP, UBALD1, FOSL2, AQP1, WWC1, KCNH1, G3BP1, DLGAP4, TNRC6B, DVL3,
BMPR2, CASP2, FMNL3, AKAP13, RABIF, ZMAT3, KAT7, KLHL26, OTUD7B, TCF23, SZT2, PLXNA2, GDF11, AK1, TBC1D16, RNF5, SRRD, VPS37D, ABCA9, GMPPB, HM13, ERBB2, DDX6, DERL3, BMP8A,
CYTH2, C20orf196, BAZ2A, SRSF1, N4BP3, CBX5, METRN, ZDHHC5, GDF5OS, PDE1B
